Organism: Cellulomonas hominis. Proteins placed by automatic annotation (unreviewed entries).

Sub-pathway: (R)-pantoate from 3-methyl-2-oxobutanoate
Step 1 of 2: 3-methyl-2-oxobutanoate hydroxymethyltransferase (EC 2.1.2.11). Genes: panB (CHO01_33090, A0A511FG53)
  (6R)-5,10-methylene-5,6,7,8-tetrahydrofolate + 3-methyl-2-oxobutanoate + H2O = 2-dehydropantoate + (6S)-5,6,7,8-tetrahydrofolate [RHEA:11824]

Sub-pathway: beta-alanine from L-aspartate
Step 1 of 1: aspartate 1-decarboxylase (EC 4.1.1.11). Genes: panD (CHO01_14810, A0A511FAW1)
  L-aspartate + H(+) = beta-alanine + CO2 [RHEA:19497]

Sub-pathway: (R)-pantothenate from (R)-pantoate and beta-alanine
Step 1 of 1: pantoate--beta-alanine ligase (AMP-forming) (EC 6.3.2.1). Genes: panC (CHO01_14800, A0A511FCM6)
  (R)-pantoate + beta-alanine + ATP = (R)-pantothenate + AMP + diphosphate + H(+) [RHEA:10912]

Pathway: (R)-pantothenate biosynthesis (cofactor biosynthesis) in Cellulomonas hominis.
